# Virion - Flavivirus and Alphavirus - Puntigrus tetrazona (Sumatra barb)
KEGG pathway ptet03264
Organism: Puntigrus tetrazona (Sumatra barb) (Eukaryotes > Animals > Fishes > Cypriniformes)
The steps and any description are KEGG's general ones. This genome's genes are matched to them by orthology.
Class: Genetic Information Processing > Information processing in viruses

## Genes
* tyro3 (122362288): TYRO3 protein tyrosine kinase 3 [K05116; EC 2.7.10.1]
* phb1 (122342084): prohibitin 1 [K17080]
* mxra8b (122329244): matrix remodeling-associated protein 8 [K24402]
* mxra8a (122354240): matrix remodeling-associated protein 8 [K24402]
